A KEGG organism pathway
Organism: Candidatus Pelagisphaera phototrophica (Prokaryotes > Bacteria > Verrucomicrobiota > Pelagisphaera)
Derived from the reference map by orthology, which does not show that the pathway is active here.

## Genes
- htpG (GA004_15890): molecular chaperone HtpG [K04079]
- GA004_03425: tRNA-Ile [K14230]
- GA004_12085: tRNA-Met [K14230]
- GA004_16975: tRNA-Met [K14230]
- dnaK (GA004_14335): molecular chaperone DnaK [K04043]
- groL (GA004_14325): chaperonin GroEL [K04077; EC 5.6.1.7]

This pathway is Integrated stress response (ISR) signaling pathway - Candidatus Pelagisphaera phototrophica.
KEGG pathway ppht04156
Class: Cellular Processes > Cell growth and death
